Urea degradation in Kalanchoe fedtschenkoi

Class: Nitrogen metabolism. Proteins placed by automatic annotation (unreviewed entries).

Sub-pathway: CO(2) and NH(3) from urea (urease route)
Step 1 of 1: urease (EC 3.5.1.5). Genes: Kaladp0085s0057.v1.1 (A0A7N0UTH7)
  urea + 2 H2O + H(+) = hydrogencarbonate + 2 NH4(+) [RHEA:20557]

Not placed at a step:
Other members. Genes: Kaladp0085s0057.v1.1 (A0A7N0UTP8)
